Protein neddylation in Microsporum canis CBS 113480

Class: Protein modification. Proteins placed by automatic annotation (unreviewed entries).

Other members. Genes: MCYG_02879 (C5FK38), MCYG_05816 (C5FSZ4)
